Sterol biosynthesis in Dendrobium catenatum

Class: Steroid biosynthesis. Proteins placed by automatic annotation (unreviewed entries).

Member: 24-methylenesterol C-methyltransferase (EC 2.1.1.143). Genes: Smt2-1 (MA16_Dca010746, A0A2I0VK81), Smt2-1 (MA16_Dca019282, A0A2I0X3Y8)
  24-methylidenelophenol + S-adenosyl-L-methionine = (Z)-24-ethylidenelophenol + S-adenosyl-L-homocysteine + H(+) [RHEA:21044]
Other members. Genes: Smt1-1 (MA16_Dca003594, A0A2I0WFE2), SMT1 (MA16_Dca003595, A0A2I0WFI2)
